fatty acid beta-oxidation I in Penicillium nalgiovense
Subsystem of Pnalgiovense (Penicillium-GEMs), a genome-scale metabolic model of Penicillium nalgiovense. It holds 5 reactions and 6 genes.
The model file names no subsystems; reactions are grouped by the subsystem or pathway that their identifiers have in BiGG, VMH, KEGG or MetaCyc, so a group may be only a fragment of its pathway.

reaction | equation | compartment | EC | gene rule | PMID
RXN-13449: no name ENZRXN-20455 | H+ + a short-chain 2,3,4-saturated fatty acyl CoA + an oxidized electron-transfer flavoprotein <=> a reduced electron-transfer flavoprotein + a short-chain trans-2,3-dehydroacyl-CoA | CCO-CYTOSOL | - | PENSP3T00000004117 or PENSP3T00000007244 or PENSP3T00000010665 | -
RXN-11734: no name ENZRXN-20452 | an oxidized electron-transfer flavoprotein + H+ + a medium-chain 2,3,4-saturated fatty acyl CoA <=> a reduced electron-transfer flavoprotein + a medium-chain trans-2,3-dehydroacyl-CoA | CCO-CYTOSOL | - | PENSP3T00000004117 | -
LONG-CHAIN-ACYL-COA-DEHYDROGENASE-RXN: no name ENZRXN66-687 | H+ + a long-chain 2,3,4-saturated fatty acyl CoA + an oxidized electron-transfer flavoprotein <=> a long-chain trans-2,3-dehydroacyl-CoA + a reduced electron-transfer flavoprotein | CCO-CYTOSOL | - | PENSP3T00000001662 or PENSP3T00000004117 | -
ENOYL-COA-DELTA-ISOM-RXN: probable enoyl-CoA hydratase/isomerase | a cis-3-enoyl-CoA => a trans-2-enoyl-CoA | CCO-CYTOSOL | - | PENSP3T00000011132 | -
ACYLCOASYN-RXN: 2,3,4-saturated fatty acyl-CoA synthetase | CoA + ATP + a 2,3,4-saturated fatty acid => AMP + a 2,3,4-saturated fatty acyl CoA + diphosphate | CCO-CYTOSOL | - | PENSP3T00000011047 | -